Peroxisomal fatty acid beta-oxidation in Microbotryum silenes-dioicae

Class: Lipid metabolism. Proteins placed by automatic annotation (unreviewed entries).

Member: acyl-CoA oxidase (EC 1.3.3.6). Genes: BQ5605_C014g07574 (BQ5605_C014G07574, A0A2X0LXZ3), BQ5605_C001g00020 (BQ5605_C001G00020, A0A2X0M229), BQ5605_C017g08432 (BQ5605_C017G08432, A0A2X0NY95)
  a 2,3-saturated acyl-CoA + O2 = a (2E)-enoyl-CoA + H2O2 [RHEA:38959]
